A KEGG organism pathway
Organism: Thermococcus aggregans (Prokaryotes > Archaea > Methanobacteriota > Thermococcus)
The steps and any description are KEGG's general ones. This genome's genes are matched to them by orthology.
Only part of this genome's gene assignments is listed here.

## Genes
prf1 (NF865_02830): peptide chain release factor subunit 1 [K03265]

The pathway described above: mRNA surveillance pathway - Thermococcus aggregans
KEGG pathway tagg03015
Class: Genetic Information Processing > Translation

The mRNA surveillance pathway is a quality control mechanism that detects and degrades abnormal mRNAs. These pathways include nonsense-mediated mRNA decay (NMD), nonstop mRNA decay (NSD), and no-go decay (NGD). NMD is a mechanism that eliminates mRNAs containing premature translation-termination codons (PTCs). In vertebrates, PTCs trigger efficient NMD when located upstream of an exon junction complex (EJC). Upf3, together with Upf1 and Upf2, may signal the presence of the PTC to the 5'end of the transcript, resulting in decapping and rapid exonucleolytic digestion of the mRNA. In the NSD pathway, which targets mRNAs lacking termination codons, the ribosome is believed to translate through the 3' untranslated region and stall at the end of the poly(A) tail. NSD involves an eRF3-like protein, Ski7p, which is hypothesized to bind the empty A site of the ribosome and recruit the exosome to degrade the mRNA from the 3' end. NGD targets mRNAs with stalls in translation elongation for endonucleolytic cleavage in a process involving the Dom34 and Hbs1 proteins.
